A KEGG organism pathway
Organism: Streptomyces aureoverticillatus (Prokaryotes > Bacteria > Actinomycetota > Streptomyces)
The steps and any description are KEGG's general ones. This genome's genes are matched to them by orthology.

## Genes
* G3H79_27895: anthranilate synthase component I [K01657; EC 4.1.3.27]
* G3H79_23830: anthranilate synthase component I family protein [K01657; EC 4.1.3.27]
* G3H79_27495: 3-deoxy-7-phosphoheptulonate synthase class II [K01626; EC 2.5.1.54]
* G3H79_08615: 3-deoxy-7-phosphoheptulonate synthase [K01626; EC 2.5.1.54]
* G3H79_23835: 3-deoxy-7-phosphoheptulonate synthase class II [K01626; EC 2.5.1.54]
* G3H79_27475: phenazine-specific anthranilate synthase component I [K13063; EC 2.6.1.86]
* G3H79_32630: response regulator transcription factor [K07667]
* G3H79_08315: response regulator [K07667]
* G3H79_16175: glutamate decarboxylase [K01580; EC 4.1.1.15]
* G3H79_10810: antibiotic biosynthesis monooxygenase [K11530; EC 5.3.1.32]
* G3H79_09370: extracellular solute-binding protein [K02055]
* G3H79_09355: ABC transporter permease subunit [K02053]
* G3H79_09360: sugar ABC transporter permease [K02054]
* G3H79_09365: ABC transporter ATP-binding protein [K02052]
* G3H79_28195: branched-chain amino acid ABC transporter substrate-binding protein [K01999]
* G3H79_20835: ABC transporter substrate-binding protein [K01999]
* G3H79_05455: ABC transporter substrate-binding protein [K01999]
* G3H79_28190: branched-chain amino acid ABC transporter permease [K01997]
* G3H79_28185: branched-chain amino acid ABC transporter permease [K01998]
* G3H79_28180: ABC transporter ATP-binding protein [K01995]
* G3H79_05465: ABC transporter ATP-binding protein [K01995]
* G3H79_28175: ABC transporter ATP-binding protein [K01996]
* G3H79_29725: ATP-binding cassette domain-containing protein [K01996]
* G3H79_10575: peptidase M4 family protein [K20273]
* G3H79_24475: long-chain fatty acid--CoA ligase [K01897; EC 6.2.1.3]
* G3H79_25175: long-chain fatty acid--CoA ligase [K01897; EC 6.2.1.3]
* G3H79_27405: AMP-binding protein [K01897; EC 6.2.1.3]
* G3H79_30170: long-chain fatty acid--CoA ligase [K01897; EC 6.2.1.3]
* G3H79_34510: acyl-CoA synthetase [K01897; EC 6.2.1.3]
* G3H79_05450: AMP-binding protein [K01897; EC 6.2.1.3]
* G3H79_15280: long-chain fatty acid--CoA ligase [K01897; EC 6.2.1.3]
* G3H79_16435: AMP-binding protein [K01897; EC 6.2.1.3]
* G3H79_03740: acyl--CoA ligase [K01897; EC 6.2.1.3]
* G3H79_02400: acyl--CoA ligase [K01897; EC 6.2.1.3]
* G3H79_02600: Crp/Fnr family transcriptional regulator [K10914]
* G3H79_16615: Crp/Fnr family transcriptional regulator [K10914]
* G3H79_12305: ABC transporter substrate-binding protein [K15580]
* G3H79_12340: ABC transporter substrate-binding protein [K15580]
* G3H79_12300: ABC transporter permease [K15581]
* G3H79_12335: ABC transporter permease [K15581]
* G3H79_12295: ABC transporter permease [K15582]
* G3H79_12330: ABC transporter permease [K15582]
* G3H79_12290: ABC transporter ATP-binding protein [K15583]
* G3H79_12325: ABC transporter ATP-binding protein [K15583]
* G3H79_12285: dipeptide ABC transporter ATP-binding protein [K10823]
* G3H79_12320: dipeptide ABC transporter ATP-binding protein [K10823]
* G3H79_30420: peptide-binding protein [K02035]
* G3H79_30425: ABC transporter substrate-binding protein [K02035]
* G3H79_32105: peptide-binding protein [K02035]
* G3H79_37150: ABC transporter substrate-binding protein [K02035]
* G3H79_38015: ABC transporter substrate-binding protein [K02035]
* G3H79_01445: peptide ABC transporter substrate-binding protein [K02035]
* G3H79_02755: ABC transporter substrate-binding protein [K02035]
* G3H79_09240: ABC transporter substrate-binding protein [K02035]
* G3H79_10435: ABC transporter substrate-binding protein [K02035]
* G3H79_15235: ABC transporter substrate-binding protein [K02035]
* G3H79_12025: ABC transporter substrate-binding protein [K02035]
* G3H79_25375: twin-arginine translocation signal domain-containing protein [K02035]
* G3H79_29850: ABC transporter substrate-binding protein [K02035]
* G3H79_25370: ABC transporter permease [K02033]
* G3H79_29855: ABC transporter permease [K02033]
* G3H79_37145: ABC transporter permease [K02033]
* G3H79_38005: ABC transporter permease [K02033]
* G3H79_01450: ABC transporter permease [K02033]
* G3H79_02750: ABC transporter permease [K02033]
* G3H79_09245: ABC transporter permease [K02033]
* G3H79_10430: ABC transporter permease [K02033]
* G3H79_12015: ABC transporter permease [K02033]
* G3H79_15230: ABC transporter permease [K02033]
* G3H79_25365: dipeptide/oligopeptide/nickel ABC transporter permease/ATP-binding protein [K02031, K02034]
* G3H79_37155: ABC transporter permease [K02034]
* G3H79_38010: ABC transporter permease [K02034]
* G3H79_01455: ABC transporter permease [K02034]
* G3H79_02745: ABC transporter permease [K02034]
* G3H79_09250: ABC transporter permease [K02034]
* G3H79_10440: ABC transporter permease [K02034]
* G3H79_12020: ABC transporter permease [K02034]
* G3H79_15225: ABC transporter permease [K02034]
* G3H79_29860: ABC transporter ATP-binding protein [K02031, K02032]
* G3H79_38000: ABC transporter ATP-binding protein [K02031]
* G3H79_01460: ABC transporter ATP-binding protein [K02031, K02032]
* G3H79_02740: ABC transporter ATP-binding protein [K02031]
* G3H79_09255: ABC transporter ATP-binding protein [K02031]
* G3H79_10425: ABC transporter ATP-binding protein [K02031]
* G3H79_12010: ABC transporter ATP-binding protein [K02031, K02032]
* G3H79_25360: ABC transporter ATP-binding protein [K02032]
* G3H79_37135: dipeptide ABC transporter ATP-binding protein [K02032]
* G3H79_02735: ATP-binding cassette domain-containing protein [K02032]
* G3H79_10420: dipeptide ABC transporter ATP-binding protein [K02032]
* G3H79_37995: ATP-binding cassette domain-containing protein [K02032]
* yidC (G3H79_18295): membrane protein insertase YidC [K03217]
* G3H79_23505: YidC/Oxa1 family membrane protein insertase [K03217]
* secD (G3H79_01275): protein translocase subunit SecD [K12257]
* secE (G3H79_14645): preprotein translocase subunit SecE [K03073]
* secG (G3H79_28620): preprotein translocase subunit SecG [K03075]
* secY (G3H79_14455): preprotein translocase subunit SecY [K03076]
* yajC (G3H79_31165): preprotein translocase subunit YajC [K03210]
* secA (G3H79_22665): preprotein translocase subunit SecA [K03070; EC 7.4.2.8]
* ftsY (G3H79_09765): signal recognition particle-docking protein FtsY [K03110]
* ffh (G3H79_09735): signal recognition particle protein [K03106; EC 3.6.5.4]
* G3H79_05070: phospholipase C, phosphocholine-specific [K01114; EC 3.1.4.3]
* G3H79_10280: phospholipase C, phosphocholine-specific [K01114; EC 3.1.4.3]

## Compounds on the reference map, across all species
Oxygen; Orthophosphate; Sulfate; Succinate semialdehyde; 4-Aminobutanoate; L-Noradrenaline; L-Adrenaline; L-Fucose; N-Butyryl-L-homoserine lactone; N-(3-Oxooctanoyl)homoserine lactone; N-Heptanoylhomoserine lactone; N-(3-Hydroxy-7-cis-tetradecenoyl)homoserine lactone; 2-Heptyl-3-hydroxy-quinolone; AI-2; 3',5'-Cyclic diGMP; CAI-1; N-Acyl-L-homoserine lactone; cis-11-Methyl-2-dodecenoic acid; 2-Heptyl-4(1H)-quinolone; N-(4-Coumaroyl)-L-homoserine lactone; (4S)-4-Hydroxy-5-phosphooxypentane-2,3-dione; N-(3-Hydroxybutanoyl)-L-homoserine lactone; N-Hexanoyl-L-homoserine lactone; N-(3-Oxohexanoyl)-L-homoserine lactone; N-Octanoyl-L-homoserine lactone; N-3-Hydroxyoctanoyl-L-homoserine lactone; N-3-Oxo-dodecanoyl-L-homoserine lactone; cis-2-Dodecenoic acid; AIP-1; CSP; CSP; Blp; SHP2; SHP3; cCF10; iCF10; cAD1; iAD1; ComX pheromone; PhrA pentapeptide; PhrC pentapeptide; PhrE pentapeptide; PhrF pentapeptide; PhrG pentapeptide; PhrH pentapeptide; PhrK pentapeptide; NprX peptide; PapR peptide; AIP-2; AIP-3; AIP-4; AgrD peptide; AgrD1 peptide; GBAP; R-THMF

The pathway described above: Quorum sensing - Streptomyces aureoverticillatus
KEGG pathway saov02024
Class: Cellular Processes > Cellular community - prokaryotes

Quorum sensing (QS) is a regulatory system that allows bacteria to share information about cell density and adjust gene expression accordingly. All QS bacteria produce and release chemical signal molecules called autoinducers (AIs) that increase in concentration as a function of cell density. The most commonly studied AIs belong to one of the following three categories: acylated homoserine lactones, also referred to as AI-1, used by Gram-negative bacteria; peptide signals, used by Gram-positive bacteria; and AI-2, used by both Gram-negative and Gram-positive bacteria. QS can be divided into at least 4 steps: production of AIs by the bacterial cell; release of AIs, either actively or passively, into the surrounding environment; recognition of AIs by specific receptors; and leading to changes in gene regulation once they exceed a threshold concentration. The processes controlled by QS include virulence, competence, conjugation, antibiotic production, motility, sporulation, and biofilm formation.

## Related pathways
* Phenazine biosynthesis; Flagellar assembly
